Carbohydrate metabolism > trehalose metabolism > trehalose-6-phosphate phosphatase
Daucus carota, MapMan bin assignment (PLAZA 5.0)

Identifier: 3.3.2
Parent bin: Carbohydrate metabolism > trehalose metabolism

Genes assigned to this bin (8):
DCAR_020193, DCAR_008720, DCAR_001488, DCAR_006815, DCAR_009441, DCAR_027800, DCAR_014233, DCAR_010615
